A KEGG organism pathway
Organism: Pseudomonas knackmussii (Prokaryotes > Bacteria > other Gammaproteobacteria > Pseudomonas)
The steps and any description are KEGG's general ones. This genome's genes are matched to them by orthology.

[Reactions]
  Toluene => o-Cresol. Toluene + Oxygen + NADH + H+ <=> o-Cresol + NAD+ + H2O (R03560, EC 1.14.13.243). Catalysed by phenol/toluene 2-monooxygenase (NADH) P3/A3: dmpN (PKB_1744); phenol/toluene 2-monooxygenase (NADH) P1/A1: dmpL (PKB_1742); phenol/toluene 2-monooxygenase (NADH) P2/A2: PKB_1743; phenol/toluene 2-monooxygenase (NADH) P4/A4: PKB_1745; phenol/toluene 2-monooxygenase (NADH) P5/A5: dmpP (PKB_1746); phenol/toluene 2-monooxygenase (NADH) P0/A0: PKB_1741.
  o-Cresol => 2,3-Dihydroxytoluene. o-Cresol + Oxygen + NADH + H+ <=> 2,3-Dihydroxytoluene + NAD+ + H2O (R03608, EC 1.14.13.243). Catalysed by phenol/toluene 2-monooxygenase (NADH) P3/A3: dmpN; phenol/toluene 2-monooxygenase (NADH) P1/A1: dmpL; phenol/toluene 2-monooxygenase (NADH) P2/A2: PKB_1743; phenol/toluene 2-monooxygenase (NADH) P4/A4: PKB_1745; phenol/toluene 2-monooxygenase (NADH) P5/A5: dmpP; phenol/toluene 2-monooxygenase (NADH) P0/A0: PKB_1741.
  4-Methylcatechol => 3-Methyl-cis,cis-hexadienedioate. 4-Methylcatechol + Oxygen <=> 3-Methyl-cis,cis-hexadienedioate (R05299, EC 1.13.11.1). Catalysed by catechol 1,2-dioxygenase: cata3 (PKB_2107), cata1 (PKB_1739).
  3-Methyl-cis,cis-hexadienedioate => 4-Methylmuconolactone. 4-Methylmuconolactone <=> 3-Methyl-cis,cis-hexadienedioate (R05300, EC 5.5.1.1). Catalysed by muconate cycloisomerase: catB (PKB_2105).
  3-Methyl-cis,cis-hexadienedioate <=> 3-Methylmuconolactone (R09229, EC 5.5.1.1). Catalysed by muconate cycloisomerase: catB.
  3,5-Dichloro-2-methylmuconate <=> 3,5-Dichloro-2-methylmuconolactone (R09215, EC 5.5.1.7). Catalysed by chloromuconate cycloisomerase: clcb3 (PKB_3623), clcb1 (PKB_3274).
  3,5-Dichloro-2-methylmuconolactone => 3-Chloro-2-methyldienelactone. 3,5-Dichloro-2-methylmuconolactone <=> 3-Chloro-2-methyldienelactone + Hydrochloric acid (R09217, EC 5.5.1.7). Catalysed by chloromuconate cycloisomerase: clcb3, clcb1.
  3-Chloro-2-methyldienelactone => 3-Chloro-2-methylmaleylacetate. 3-Chloro-2-methyldienelactone + H2O <=> 3-Chloro-2-methylmaleylacetate (R09220, EC 3.1.1.45). Catalysed by carboxymethylenebutenolidase: clcd1 (PKB_3276), clcd3 (PKB_3625).
  3,5-Dichloro-2-methylmuconate => 2-Chloro-5-methyl-cis-dienelactone. 3,5-Dichloro-2-methylmuconate <=> 2-Chloro-5-methyl-cis-dienelactone + Hydrochloric acid (R09221, EC 5.5.1.7). Catalysed by chloromuconate cycloisomerase: clcb3, clcb1.
  2-Chloro-5-methyl-cis-dienelactone => 2-Chloro-5-methylmaleylacetate. 2-Chloro-5-methyl-cis-dienelactone + H2O <=> 2-Chloro-5-methylmaleylacetate (R09222, EC 3.1.1.45). Catalysed by carboxymethylenebutenolidase: clcd1, clcd3.
  2-Chloro-5-methylmaleylacetate => 5-Methylmaleylacetate. 2-Chloro-5-methylmaleylacetate + NADH + H+ <=> 5-Methylmaleylacetate + NAD+ + Hydrochloric acid (R09223, EC 1.3.1.32). Catalysed by maleylacetate reductase: clce3 (PKB_3626), clce1 (PKB_3277), tftE (PKB_3293).
  5-Methylmaleylacetate => 2-Methyl-3-oxoadipate. 5-Methylmaleylacetate + NADH + H+ <=> 2-Methyl-3-oxoadipate + NAD+ (R09224, EC 1.3.1.32). Catalysed by maleylacetate reductase: clce3, clce1, tftE.

The pathway described above: Toluene degradation - Pseudomonas knackmussii
KEGG pathway pkc00623
Class: Metabolism > Xenobiotics biodegradation and metabolism
